UDP-alpha-D-glucuronate biosynthesis in Eilatimonas milleporae

Class: Nucleotide-sugar biosynthesis. Proteins placed by automatic annotation (unreviewed entries).

Sub-pathway: UDP-alpha-D-glucuronate from UDP-alpha-D-glucose
Step 1 of 1: UDP-glucose 6-dehydrogenase (EC 1.1.1.22). Genes: BXY39_3382 (A0A3M0BWA7)
  UDP-alpha-D-glucose + 2 NAD(+) + H2O = UDP-alpha-D-glucuronate + 2 NADH + 3 H(+) [RHEA:23596]
